A KEGG organism pathway
Organism: Spirosoma montaniterrae (Prokaryotes > Bacteria > Bacteroidota > Spirosoma)
Projected from a reference pathway through KEGG orthologs, so not all of it need apply to this organism.

[Genes]
* AWR27_08595: molecular chaperone HtpG [K04079]
* AWR27_13795: heat-shock protein [K13993]
* AWR27_17185: hypothetical protein [K13993]
* AWR27_19085: heat-shock protein [K13993]
* AWR27_23075: hypothetical protein [K13993]

The pathway described above: Protein processing in endoplasmic reticulum - Spirosoma montaniterrae
KEGG pathway smon04141
Class: Genetic Information Processing > Folding, sorting and degradation

The endoplasmic reticulum (ER) is a subcellular organelle where proteins are folded with the help of lumenal chaperones. Newly synthesized peptides enter the ER via the sec61 pore and are glycosylated. Correctly folded proteins are packaged into transport vesicles that shuttle them to the Golgi complex. Misfolded proteins are retained within the ER lumen in complex with molecular chaperones. Proteins that are terminally misfolded bind to BiP and are directed toward degradation through the proteasome in a process called ER-associated degradation (ERAD). Accumulation of misfolded proteins in the ER causes ER stress and activates a signaling pathway called the unfolded protein response (UPR). In certain severe situations, however, the protective mechanisms activated by the UPR are not sufficient to restore normal ER function and cells die by apoptosis.
